Organism: Lonicera japonica
Source: MapMan bin assignment (PLAZA 5.0)

Genes assigned to this bin (4):
Lj8C217T6, Lj7P509T71, Lj2P181T14, Lj2P1079T25

MapMan bin: Protein homeostasis > ubiquitin-proteasome system > ubiquitin-fold protein conjugation > ubiquitin conjugation (ubiquitylation) > ubiquitin-ligase E3 activities > RING-domain E3 ligase activities > RING-H2-class ligase activities > ubiquitin protein ligase (BRH)
Identifier: 19.2.2.1.4.3.3.8
Parent bin: Protein homeostasis > ubiquitin-proteasome system > ubiquitin-fold protein conjugation > ubiquitin conjugation (ubiquitylation) > ubiquitin-ligase E3 activities > RING-domain E3 ligase activities > RING-H2-class ligase activities
